Sphingolipid metabolism in Melospiza melodia

Class: Lipid metabolism. Proteins placed by automatic annotation (unreviewed entries).

Member: sphingomyelin phosphodiesterase (EC 3.1.4.12). Genes: Smpd3 (MELMEL_R13143, A0A7K4PGY2)
  a sphingomyelin + H2O = phosphocholine + an N-acylsphing-4-enine + H(+) [RHEA:19253]
  an N-(acyl)-sphingosylphosphocholine + H2O = an N-acyl-sphingoid base + phosphocholine + H(+) [RHEA:45300]
  1-hexadecanoyl-sn-glycero-3-phosphocholine + H2O = 1-hexadecanoyl-sn-glycerol + phosphocholine + H(+) [RHEA:41119]
  1-O-octadecyl-sn-glycero-3-phosphocholine + H2O = 1-O-octadecyl-sn-glycerol + phosphocholine + H(+) [RHEA:39923]
  a sphingosylphosphocholine + H2O = a sphingoid base + phosphocholine + H(+) [RHEA:45296]
  N-(hexadecanoyl)-sphing-4-enine-1-phosphocholine + H2O = N-hexadecanoylsphing-4-enine + phosphocholine + H(+) [RHEA:45644]
  N-(tetracosanoyl)-sphing-4-enine-1-phosphocholine + H2O = N-tetracosanoyl-sphing-4-enine + phosphocholine + H(+) [RHEA:45324]
  N-(15Z-tetracosenoyl)sphing-4-enine-1-phosphocholine + H2O = N-(15Z-tetracosenoyl)-sphing-4-enine + phosphocholine + H(+) [RHEA:45320]
Member: ceramidase (EC 3.5.1.23). Genes: Acer2 (MELMEL_R05708, A0A7K4PBY2), Acer3 (MELMEL_R15294, A0A7K4Q0U0), Acer1 (MELMEL_R15436, A0A7K4Q4J8)
  an N-acylsphing-4-enine + H2O = sphing-4-enine + a fatty acid [RHEA:20856]
  N-(9Z-octadecenoyl)-sphing-4-enine + H2O = sphing-4-enine + (9Z)-octadecenoate [RHEA:41299]
  an N-acylsphinganine + H2O = sphinganine + a fatty acid [RHEA:33551]
Member. Genes: Cers6 (MELMEL_R12981, A0A7K4PCB6), Cers3 (MELMEL_R13905, A0A7K4PKU1), Cers5 (MELMEL_R01345, A0A7K4PRN5), Cers4 (MELMEL_R13928, A0A7K4Q0Q9), Cers2 (MELMEL_R01261, A0A7K4Q8Y2)
  sphinganine + octadecanoyl-CoA = N-(octadecanoyl)-sphinganine + CoA + H(+) [RHEA:36547]
Member. Genes: Ugcg (MELMEL_R00982, A0A7K4PNY7)
  UDP-alpha-D-xylose + an N-acylsphing-4-enine = a beta-D-xylosyl-(1<->1')-N-acylsphing-4-enine + UDP + H(+) [RHEA:70243]
  N-(9Z-octadecenoyl)-sphing-4-enine + UDP-alpha-D-xylose = beta-D-xylosyl-(1<->1')-N-(9Z-octadecenoyl)-sphing-4-enine + UDP + H(+) [RHEA:70247]
Other members. Genes: Sptssa (MELMEL_R01844, A0A7K4PDV9), Sptssb_1 (MELMEL_R08810, A0A7K4PK20), Sptssb_0 (MELMEL_R05879, A0A7K4PK39)
